Organism: Achromobacter arsenitoxydans SY8. Proteins placed by automatic annotation (unreviewed entries).

Sub-pathway: L-ornithine and urea from L-arginine
Step 1 of 1: arginase (EC 3.5.3.1). Genes: KYC_20469 (H0FBD7)
  L-arginine + H2O = urea + L-ornithine [RHEA:20569]

Pathway: urea cycle (nitrogen metabolism) in Achromobacter arsenitoxydans SY8.
